Tyrosine metabolism in Roseburia intestinalis ERR2221171
Subsystem of AGORA2 Roseburia intestinalis ERR2221171, a genome-scale metabolic model of Roseburia intestinalis ERR2221171, version 2.01. It holds 3 reactions and 5 genes.

1. prephenate dehydrogenase (PPND), EC 1.3.1.12
   NAD+ + Prephenate → 3-(4-hydroxyphenyl)pyruvate + CO2 + NADH  (cytosol)
   Genes: ERR2221171.contigs.RAST.CDS.2505

2. Tyrosine Transaminase (TYRTA), EC 2.6.1.1, 2.6.1.5, 2.6.1.57, 2.6.1.9
   2-Oxoglutarate + L-tyrosine ⇌ 3-(4-hydroxyphenyl)pyruvate + L-glutamate  (cytosol)
   Genes: (ERR2221171.contigs.RAST.CDS.326 or ERR2221171.contigs.RAST.CDS.476 or ERR2221171.contigs.RAST.CDS.3420) or ERR2221171.contigs.RAST.CDS.476 or (ERR2221171.contigs.RAST.CDS.477 and unknown gene)

3. PrephenateNADP+ oxidoreductase(decarboxylating) (PPND2), EC 1.3.1.13
   NADP+ + Prephenate → 3-(4-hydroxyphenyl)pyruvate + CO2 + NADPH  (cytosol)
   Genes: ERR2221171.contigs.RAST.CDS.2505